Pentose phosphate pathway in Shimia isoporae

Class: Carbohydrate degradation. Proteins placed by automatic annotation (unreviewed entries).

Sub-pathway: D-ribose 5-phosphate from D-ribulose 5-phosphate (non-oxidative stage)
Step 1 of 1: ribose-5-phosphate isomerase (EC 5.3.1.6). Genes: rpiA (BXY66_3927, A0A4R1N571)
  aldehydo-D-ribose 5-phosphate = D-ribulose 5-phosphate [RHEA:14657]

Sub-pathway: D-glyceraldehyde 3-phosphate and beta-D-fructose 6-phosphate from D-ribose 5-phosphate and D-xylulose 5-phosphate (non-oxidative stage)
Step 2 of 3: transaldolase (EC 2.2.1.2). Genes: tal (BXY66_2976, A0A4R1N3T0)
  D-sedoheptulose 7-phosphate + D-glyceraldehyde 3-phosphate = D-erythrose 4-phosphate + beta-D-fructose 6-phosphate [RHEA:17053]

Sub-pathway: D-ribulose 5-phosphate from D-glucose 6-phosphate (oxidative stage)
Step 1 of 3: glucose-6-phosphate dehydrogenase (NADP(+)) (EC 1.1.1.49); glucose-6-phosphate dehydrogenase [NAD(P)(+)] (EC 1.1.1.363). Genes: zwf (BXY66_1429, A0A4R1NM58), zwf (BXY66_2334, A0A4R1NPV0)
  D-glucose 6-phosphate + NADP(+) = 6-phospho-D-glucono-1,5-lactone + NADPH + H(+) [RHEA:15841]
Step 2 of 3: 6-phosphogluconolactonase (EC 3.1.1.31). Genes: pgl (BXY66_1430, A0A4R1NMJ3)
  6-phospho-D-glucono-1,5-lactone + H2O = 6-phospho-D-gluconate + H(+) [RHEA:12556]
